A KEGG organism pathway
Organism: Mesorhizobium ciceri biovar biserrulae (Prokaryotes > Bacteria > Alphaproteobacteria > Mesorhizobium)
Derived from the reference map by orthology, which does not show that the pathway is active here.

[Reaction sequence 1]
1) Phosphoenolpyruvate + D-Erythrose 4-phosphate => 2-Dehydro-3-deoxy-D-arabino-heptonate 7-phosphate. Phosphoenolpyruvate + D-Erythrose 4-phosphate + H2O <=> 2-Dehydro-3-deoxy-D-arabino-heptonate 7-phosphate + Orthophosphate (R01826, EC 2.5.1.54). Catalysed by 3-deoxy-7-phosphoheptulonate synthase: Mesci_0498, Mesci_4129.
2) 2-Dehydro-3-deoxy-D-arabino-heptonate 7-phosphate => 3-Dehydroquinate. 2-Dehydro-3-deoxy-D-arabino-heptonate 7-phosphate <=> 3-Dehydroquinate + Orthophosphate (R03083, EC 4.2.3.4). Catalysed by 3-dehydroquinate synthase: Mesci_1508.
3) 3-Dehydroquinate <=> 3-Dehydroshikimate. 3-Dehydroquinate <=> 3-Dehydroshikimate + H2O (R03084, EC 4.2.1.10). Catalysed by 3-dehydroquinate dehydratase II: Mesci_3559.
4) 3-Dehydroshikimate <=> Shikimate. Shikimate + NADP+ <=> 3-Dehydroshikimate + NADPH + H+ (R02413, EC 1.1.1.25). Catalysed by shikimate dehydrogenase: Mesci_0866.
5) Shikimate => Shikimate 3-phosphate. ATP + Shikimate <=> ADP + Shikimate 3-phosphate (R02412, EC 2.7.1.71). Catalysed by shikimate kinase: Mesci_1507.
6) Shikimate 3-phosphate <=> 5-O-(1-Carboxyvinyl)-3-phosphoshikimate. Phosphoenolpyruvate + Shikimate 3-phosphate <=> Orthophosphate + 5-O-(1-Carboxyvinyl)-3-phosphoshikimate (R03460, EC 2.5.1.19). Catalysed by 3-phosphoshikimate 1-carboxyvinyltransferase: Mesci_0310.
7) 5-O-(1-Carboxyvinyl)-3-phosphoshikimate => Chorismate. 5-O-(1-Carboxyvinyl)-3-phosphoshikimate <=> Chorismate + Orthophosphate (R01714, EC 4.2.3.5). Catalysed by chorismate synthase: Mesci_5047.

[Reaction sequence 2]
1) Chorismate => Anthranilate. Chorismate + Ammonia <=> Anthranilate + Pyruvate + H2O (R00985, EC 4.1.3.27). Catalysed by anthranilate synthase: Mesci_2100. Alternatively: Chorismate + L-Glutamine <=> Anthranilate + Pyruvate + L-Glutamate (R00986, EC 4.1.3.27). Catalysed by anthranilate synthase: Mesci_2100.
2) Anthranilate <=> N-(5-Phospho-D-ribosyl)anthranilate. N-(5-Phospho-D-ribosyl)anthranilate + Diphosphate <=> Anthranilate + 5-Phospho-alpha-D-ribose 1-diphosphate (R01073, EC 2.4.2.18). Catalysed by anthranilate phosphoribosyltransferase: Mesci_3958.
3) N-(5-Phospho-D-ribosyl)anthranilate <=> 1-(2-Carboxyphenylamino)-1-deoxy-D-ribulose 5-phosphate (R03509, EC 5.3.1.24). Catalysed by phosphoribosylanthranilate isomerase: Mesci_0449.
4) 1-(2-Carboxyphenylamino)-1-deoxy-D-ribulose 5-phosphate <=> Indoleglycerol phosphate. 1-(2-Carboxyphenylamino)-1-deoxy-D-ribulose 5-phosphate <=> Indoleglycerol phosphate + CO2 + H2O (R03508, EC 4.1.1.48). Catalysed by indole-3-glycerol phosphate synthase: Mesci_3959.
5) Indoleglycerol phosphate <=> L-Tryptophan. L-Serine + Indoleglycerol phosphate <=> L-Tryptophan + D-Glyceraldehyde 3-phosphate + H2O (R02722, EC 4.2.1.20). Catalysed by tryptophan synthase alpha chain: Mesci_0451; tryptophan synthase beta chain: Mesci_0450.

[Reaction sequence 3]
1) Chorismate <=> Prephenate (R01715, EC 5.4.99.5). Catalysed by chorismate mutase: Mesci_0941.
2) Prephenate => Phenylpyruvate. Prephenate <=> Phenylpyruvate + H2O + CO2 (R01373, EC 4.2.1.51). Catalysed by prephenate dehydratase: Mesci_0063.
3) Phenylpyruvate <=> L-Phenylalanine. L-Phenylalanine + 2-Oxoglutarate <=> Phenylpyruvate + L-Glutamate (R00694, EC 2.6.1.1, 2.6.1.9). Catalysed by aspartate aminotransferase: Mesci_2249, Mesci_2573, Mesci_6223; aspartate aminotransferase: Mesci_3715; histidinol-phosphate aminotransferase: Mesci_1537, Mesci_2597, Mesci_2661, Mesci_4841.

[Further reactions]
- Prephenate <=> 3-(4-Hydroxyphenyl)pyruvate. Prephenate + NAD+ <=> 3-(4-Hydroxyphenyl)pyruvate + CO2 + NADH + H+ (R01728, EC 1.3.1.12). Catalysed by cyclohexadieny/prephenate dehydrogenase: Mesci_1538.
- 3-(4-Hydroxyphenyl)pyruvate <=> L-Tyrosine. L-Tyrosine + 2-Oxoglutarate <=> 3-(4-Hydroxyphenyl)pyruvate + L-Glutamate (R00734, EC 2.6.1.1, 2.6.1.9). Catalysed by aspartate aminotransferase: Mesci_2249, Mesci_2573, Mesci_6223; aspartate aminotransferase: Mesci_3715; histidinol-phosphate aminotransferase: Mesci_1537, Mesci_2597, Mesci_2661, Mesci_4841.
- L-Arogenate => L-Tyrosine. L-Arogenate + NAD+ <=> L-Tyrosine + CO2 + NADH + H+ (R00732, EC 1.3.1.43). Catalysed by cyclohexadieny/prephenate dehydrogenase: Mesci_1538.
- L-Arogenate => L-Phenylalanine. L-Arogenate <=> L-Phenylalanine + H2O + CO2 (R00691, EC 4.2.1.51). Catalysed by prephenate dehydratase: Mesci_0063.
- Indoleglycerol phosphate <=> Indole. Indoleglycerol phosphate <=> Indole + D-Glyceraldehyde 3-phosphate (R02340, EC 4.2.1.20). Catalysed by tryptophan synthase alpha chain: Mesci_0451; tryptophan synthase beta chain: Mesci_0450.
- Indole => L-Tryptophan. L-Serine + Indole <=> L-Tryptophan + H2O (R00674, EC 4.2.1.20). Catalysed by tryptophan synthase alpha chain: Mesci_0451; tryptophan synthase beta chain: Mesci_0450.
- L-Phenylalanine => L-Tyrosine. Tetrahydrobiopterin + L-Phenylalanine + Oxygen <=> Dihydrobiopterin + L-Tyrosine + H2O (R01795, EC 1.14.16.1). Catalysed by phenylalanine-4-hydroxylase: Mesci_0618.

This pathway is Phenylalanine, tyrosine and tryptophan biosynthesis - Mesorhizobium ciceri biovar biserrulae.
KEGG pathway mci00400
Class: Metabolism > Amino acid metabolism

[Modules complete in this genome]
- Shikimate pathway, phosphoenolpyruvate + erythrose-4P => chorismate (M00022)
- Tryptophan biosynthesis, chorismate => tryptophan (M00023)
